Organism: Paraphaeosphaeria sporulosa. Proteins placed by automatic annotation (unreviewed entries).

Sub-pathway: IMP from 5-formamido-1-(5-phospho-D-ribosyl)imidazole-4-carboxamide
Step 1 of 1: IMP cyclohydrolase (EC 3.5.4.10); phosphoribosylaminoimidazolecarboxamide formyltransferase (EC 2.1.2.3). Genes: CC84DRAFT_1194249 (A0A177CW61)
  IMP + H2O = 5-formamido-1-(5-phospho-D-ribosyl)imidazole-4-carboxamide [RHEA:18445]
  (6R)-10-formyltetrahydrofolate + 5-amino-1-(5-phospho-beta-D-ribosyl)imidazole-4-carboxamide = 5-formamido-1-(5-phospho-D-ribosyl)imidazole-4-carboxamide + (6S)-5,6,7,8-tetrahydrofolate [RHEA:22192]

Sub-pathway: N(2)-formyl-N(1)-(5-phospho-D-ribosyl)glycinamide from N(1)-(5-phospho-D-ribosyl)glycinamide (10-formyl THF route)
Step 1 of 1: phosphoribosylglycinamide formyltransferase 1 (EC 2.1.2.2). Genes: CC84DRAFT_1104451 (A0A177BVJ8)
  N(1)-(5-phospho-beta-D-ribosyl)glycinamide + (6R)-10-formyltetrahydrofolate = N(2)-formyl-N(1)-(5-phospho-beta-D-ribosyl)glycinamide + (6S)-5,6,7,8-tetrahydrofolate + H(+) [RHEA:15053]

Sub-pathway: 5-amino-1-(5-phospho-D-ribosyl)imidazole from N(2)-formyl-N(1)-(5-phospho-D-ribosyl)glycinamide
Step 1 of 2: phosphoribosylformylglycinamidine synthase (EC 6.3.5.3). Genes: CC84DRAFT_408599 (A0A177BYM4)
  N(2)-formyl-N(1)-(5-phospho-beta-D-ribosyl)glycinamide + L-glutamine + ATP + H2O = 2-formamido-N(1)-(5-O-phospho-beta-D-ribosyl)acetamidine + L-glutamate + ADP + phosphate + H(+) [RHEA:17129]
Step 2 of 2: phosphoribosylformylglycinamidine cyclo-ligase (EC 6.3.3.1). Genes: CC84DRAFT_1118894 (A0A177CD43)
  2-formamido-N(1)-(5-O-phospho-beta-D-ribosyl)acetamidine + ATP = 5-amino-1-(5-phospho-beta-D-ribosyl)imidazole + ADP + phosphate + H(+) [RHEA:23032]

Sub-pathway: 5-amino-1-(5-phospho-D-ribosyl)imidazole-4-carboxylate from 5-amino-1-(5-phospho-D-ribosyl)imidazole (carboxylase route)
Step 1 of 1: phosphoribosylaminoimidazole carboxylase (EC 4.1.1.21). Genes: CC84DRAFT_1182357 (A0A177CUZ3)
  5-amino-1-(5-phospho-D-ribosyl)imidazole-4-carboxylate + H(+) = 5-amino-1-(5-phospho-beta-D-ribosyl)imidazole + CO2 [RHEA:10792]

Sub-pathway: 5-amino-1-(5-phospho-D-ribosyl)imidazole-4-carboxamide from 5-amino-1-(5-phospho-D-ribosyl)imidazole-4-carboxylate
Step 2 of 2: adenylosuccinate lyase (EC 4.3.2.2). Genes: CC84DRAFT_1175105 (A0A177CK54)
  N(6)-(1,2-dicarboxyethyl)-AMP = fumarate + AMP [RHEA:16853]
  (2S)-2-[5-amino-1-(5-phospho-beta-D-ribosyl)imidazole-4-carboxamido]succinate = 5-amino-1-(5-phospho-beta-D-ribosyl)imidazole-4-carboxamide + fumarate [RHEA:23920]

Not placed at a step:
Member: homoserine kinase (EC 2.7.1.39). Genes: CC84DRAFT_425862 (A0A177BWQ7)
  L-homoserine + ATP = O-phospho-L-homoserine + ADP + H(+) [RHEA:13985]
Other members. Genes: CC84DRAFT_1148200 (A0A177CBR5), CC84DRAFT_1193882 (A0A177CU67)

Pathway: IMP biosynthesis via de novo pathway (purine metabolism) in Paraphaeosphaeria sporulosa.
